Pantothenate/CoA biosynthesis in Shinella HZN7

Genome GCF_001652565.1 (Alphaproteobacteria); 8 of 13 orthologous groups present.

- PanB, Ketopantoate hydroxymethyltransferase (COG0413; EC 2.1.2.11): shn_RS11380 (WP_064330502.1, 274 aa), shn_RS13515 (WP_064330872.1, 264 aa)
- PanE, Ketopantoate reductase (COG1893; EC 1.1.1.169): shn_RS25860 (WP_064333408.1, 342 aa), shn_RS28825 (WP_064333964.1, 362 aa)
- GadA, Aspartate 1-decarboxylase (COG0076; EC 4.1.1.11): shn_RS25605 (WP_064333649.1, 447 aa), shn_RS28130 (WP_064333840.1, 470 aa)
- PanC, Pantothenate synthetase (pantoate--beta-alanine ligase, AMP-forming) (COG0414; EC 6.3.2.1): shn_RS11385 (WP_064330503.1, 289 aa)
- CoaA, Pantothenate kinase (COG1072; EC 2.7.1.33): shn_RS20180 (WP_064332015.1, 331 aa), shn_RS21420 (WP_064332204.1, 207 aa)
- CoaBC, Phosphopantothenoylcysteine synthetase (COG0452; EC 4.1.1.36;EC 6.3.2.5): shn_RS22355 (WP_064332355.1, 401 aa)
- CoaD, Phosphopantetheine adenylyltransferase (COG0669; EC 2.7.7.3): shn_RS08815 (WP_064330058.1, 164 aa)
- CoaE, Dephospho-CoA kinase (COG0237; EC 2.7.1.24): shn_RS19960 (WP_064331975.1, 196 aa)
Not found in this genome: PanD (COG0853), aPPS (COG1701), PanK (COG5146), PoK (COG1829), CAB4 (COG1019)
